Disease: orofaciodigital syndrome
Species: Mus musculus
Database: Rat Genome Database disease ontology annotations
Description: A syndrome that is characterized by malformations of the face, oral cavity, and digits.
Identifier: DOID:4501
Synonyms: dysplasia linguofacialis; Gorlin Psaume syndrome; oral-facial-digital syndrome; orodigitofacial dysostosis; orodigitofacial syndrome; oro-facio-digital syndrome
Parent terms: is a dysostosis; is a syndrome; is a Sex Chromosome Disorders; is a Multiple Abnormalities; is a Craniofacial Abnormalities
Child terms with annotated genes: orofaciodigital syndrome I (2); orofaciodigital syndrome III (1); orofaciodigital syndrome IV (1); orofaciodigital syndrome V (1); Joubert syndrome with orofaciodigital defect (1); orofaciodigital syndrome IX (2); orofaciodigital syndrome XIV (1); orofaciodigital syndrome II (2); orofaciodigital syndrome XIX (1); orofaciodigital syndrome XVIII (1); orofaciodigital syndrome XX (1); orofaciodigital syndrome XVI (1); orofaciodigital syndrome XVII (1); Juberg-Hayward Syndrome (2); Orofaciodigital Syndrome XV (1); Orofaciodigital Syndrome XXI (1)
Evidence codes: ISO sequence orthology

Genes annotated directly (4):
- C2cd3 (C2 calcium-dependent domain containing 3): ISO from CTD PMID:24997988
- Ofd1 (OFD1, centriole and centriolar satellite protein): ISO from ClinVar PMID:25741868
- Ttc23 (tetratricopeptide repeat domain 23): ISO from ClinVar
- Wdpcp (WD repeat containing planar cell polarity effector): ISO from ClinVar

Further genes annotated to more specific terms (17):
- Esco2 (establishment of sister chromatid cohesion N-acetyltransferase 2)
- Zrsr2 (zinc finger (CCCH type), RNA binding motif and serine/arginine rich 2)
- Rab34 (RAB34, member RAS oncogene family)
- Tbc1d32 (TBC1 domain family, member 32)
- Tmem231 (transmembrane protein 231)
- 4933427D14Rik (RIKEN cDNA 4933427D14 gene)
- Tmem17 (transmembrane protein 17)
- Cplane1 (ciliogenesis and planar polarity effector 1)
- Nek1 (NIMA (never in mitosis gene a)-related expressed kinase 1)
- Ift57 (intraflagellar transport 57)
- Flna (filamin, alpha)
- Tctn3 (tectonic family member 3)
- Ddx59 (DEAD box helicase 59)
- Intu (inturned planar cell polarity protein)
- Sclt1 (sodium channel and clathrin linker 1)
- Tmem107 (transmembrane protein 107)
- Scnm1 (sodium channel modifier 1)
